DTTP biosynthesis in Anas platyrhynchos platyrhynchos

Class: Pyrimidine metabolism. Proteins placed by automatic annotation (unreviewed entries).

Member: thymidylate synthase (EC 2.1.1.45). Genes: TYMS (U3J7R9)
  dUMP + (6R)-5,10-methylene-5,6,7,8-tetrahydrofolate = 7,8-dihydrofolate + dTMP [RHEA:12104]
